Organism: Daucus carota
Source: MapMan bin assignment (PLAZA 5.0)

Subgroup 1 (1):
DCAR_023882

Subgroup 2 (1):
DCAR_026000

Subgroup 3 (2):
DCAR_019171 DCAR_019347

MapMan bin: DNA damage response > base excision repair (BER) > apurinic/apyrimidinic (AP) endonuclease activities
Identifier: 14.5.10
Parent bin: DNA damage response > base excision repair (BER)
Child terms with annotated genes: DNA damage response > base excision repair (BER) > apurinic/apyrimidinic (AP) endonuclease activities > AP-endonuclease (APE1) (1); DNA damage response > base excision repair (BER) > apurinic/apyrimidinic (AP) endonuclease activities > AP-endonuclease (APE2) (1); DNA damage response > base excision repair (BER) > apurinic/apyrimidinic (AP) endonuclease activities > AP-endonuclease (ARP) (2)
